A KEGG organism pathway
Organism: Metallumcola ferriviriculae (Prokaryotes > Bacteria > Clostridia > Metallumcola)
The steps and any description are KEGG's general ones. This genome's genes are matched to them by orthology.
Only part of this genome's gene assignments is listed here.

[Genes]
MFMK1_000569: aminodeoxychorismate/anthranilate synthase component II [K01658; EC 4.1.3.27]
MFMK1_003207: aminodeoxychorismate/anthranilate synthase component II [K01658; EC 4.1.3.27]
MFMK1_002678: long-chain fatty acid--CoA ligase [K01897; EC 6.2.1.3]
MFMK1_001363: ATP-binding cassette domain-containing protein [K01995]
MFMK1_001931: ABC transporter ATP-binding protein [K01996]
MFMK1_001377: branched-chain amino acid ABC transporter permease [K01998]
MFMK1_003544: branched-chain amino acid ABC transporter permease [K01998]
MFMK1_001928: ABC transporter substrate-binding protein [K01999]
MFMK1_003546: ABC transporter substrate-binding protein [K01999]
secA (MFMK1_000719): preprotein translocase subunit SecA [K03070; EC 7.4.2.8]
secE (MFMK1_000135): preprotein translocase subunit SecE [K03073]
secG (MFMK1_000746): preprotein translocase subunit SecG [K03075]
secY (MFMK1_000101): preprotein translocase subunit SecY [K03076]
ffh (MFMK1_002038): signal recognition particle subunit SRP54 [K03106; EC 3.6.5.4]
ftsY (MFMK1_002033): fused signal recognition particle receptor [K03110]
yajC (MFMK1_003060): preprotein translocase subunit YajC [K03210]
hfq (MFMK1_002194): host factor-I protein [K03666]
spo0A (MFMK1_002891): two-component system, response regulator, stage 0 sporulation protein A [K07699]
ribD (MFMK1_002794): diaminohydroxyphosphoribosylaminopyrimidine deaminase / 5-amino-6-(5-phosphoribosylamino)uracil reductase [K11752; EC 3.5.4.26, 1.1.1.193]
MFMK1_001541: peptide ABC transporter substrate-binding protein [K15580]
MFMK1_003314: ABC transporter ATP-binding protein [K15583]

The pathway described above: Quorum sensing - Metallumcola ferriviriculae
KEGG pathway dbc02024
Class: Cellular Processes > Cellular community - prokaryotes
